Organism: Schrenkiella parvula
Source: MapMan bin assignment (PLAZA 5.0)

Genes assigned to this bin (2):
- Sp6g36400
- Sp4g12690

MapMan bin: Protein homeostasis > ubiquitin-proteasome system > ubiquitin-fold protein conjugation > ubiquitin conjugation (ubiquitylation) > ubiquitin-activating E1 protein (UBA)
Identifier: 19.2.2.1.2
Parent bin: Protein homeostasis > ubiquitin-proteasome system > ubiquitin-fold protein conjugation > ubiquitin conjugation (ubiquitylation)
